L-leucine biosynthesis in Vibrio tetraodonis subsp. pristinus

Class: Amino-acid biosynthesis. Proteins placed by automatic annotation (unreviewed entries).

Sub-pathway: L-leucine from 3-methyl-2-oxobutanoate
Step 1 of 4: 2-isopropylmalate synthase (EC 2.3.3.13). Genes: leuA (GTG28_13305, A0A6L8LWR1), leuA (GTG28_20500, A0A6L8LZN1)
  3-methyl-2-oxobutanoate + acetyl-CoA + H2O = (2S)-2-isopropylmalate + CoA + H(+) [RHEA:21524]
Step 2 of 4: 3-isopropylmalate dehydratase (EC 4.2.1.33). Genes: leuD (GTG28_20485, A0A6L8LZN4), leuC (GTG28_20490, A0A6L8M675)
  (2R,3S)-3-isopropylmalate = (2S)-2-isopropylmalate [RHEA:32287]
Step 3 of 4: 3-isopropylmalate dehydrogenase (EC 1.1.1.85). Genes: leuB (GTG28_20495, A0A6L8M154)
  (2R,3S)-3-isopropylmalate + NAD(+) = 4-methyl-2-oxopentanoate + CO2 + NADH [RHEA:32271]
Step 4 of 4: branched-chain-amino-acid transaminase (EC 2.6.1.42). Genes: ilvE (GTG28_19145, A0A6L8M1J9)
  L-isoleucine + 2-oxoglutarate = (S)-3-methyl-2-oxopentanoate + L-glutamate [RHEA:24801]
  L-leucine + 2-oxoglutarate = 4-methyl-2-oxopentanoate + L-glutamate [RHEA:18321]
  L-valine + 2-oxoglutarate = 3-methyl-2-oxobutanoate + L-glutamate [RHEA:24813]
